Path2Models BMID000000142146: Starch and sucrose metabolism
Organism: Thiomonas sp. (strain 3As)
14 reactions and 13 genes.
The model assigns no subsystems; reactions are grouped by the KEGG pathway of their KEGG reaction, so a group may be only a fragment of its pathway. Arrows are two-way because the pipeline did not curate directions.

- beta-D-fructofuranose 6-phosphate(2-) <-> alpha-D-glucose 6-phosphate(2-) in the intracellular. alpha-D-Glucose 6-phosphate ketol-isomerase (EC 5.3.1.9), encoded by THI_RS06315.
- alpha-D-glucose 6-phosphate(2-) <-> alpha-D-glucose 1-phosphate(2-) in the intracellular. alpha-D-Glucose 1-phosphate 1,6-phosphomutase (EC 5.4.2.10, 5.4.2.2, 5.4.2.5, 5.4.2.6, 5.4.2.8), encoded by THI_RS05465 or THI_RS06335.
- H(+) + diphosphate(3-) + UDP-D-glucose(2-) <-> H(+) + UTP (3-) + alpha-D-glucose 1-phosphate(2-) in the intracellular. UTP:alpha-D-glucose-1-phosphate uridylyltransferase (EC 2.7.7.9), encoded by galU.
- H(+) + ATP + alpha-D-glucose 1-phosphate(2-) <-> diphosphate(3-) + ADP-D-glucose in the intracellular. ATP:alpha-D-glucose-1-phosphate adenylyltransferase (EC 2.7.7.27), encoded by glgC.
- linear maltodextrin + ADP <-> ADP-D-glucose + linear maltodextrin in the intracellular. ADP-glucose:1,4-alpha-D-glucan 4-alpha-D-glucosyltransferase (EC 2.4.1.21), encoded by glgA.
- linear maltodextrin <-> starch in the intracellular. 1,4-alpha-D-Glucan:1,4-alpha-D-glucan 6-alpha-D-(1,4-alpha-D-glucano)-transferase (EC 2.4.1.18), encoded by glgB.
- linear maltodextrin + alpha-D-glucose 1-phosphate(2-) <-> starch + phosphate in the intracellular. 1,4-alpha-D-Glucan:orthophosphate alpha-D-glucosyltransferase (EC 2.4.1.1), encoded by THI_RS06320.
- alpha,alpha-trehalose <-> starch in the intracellular. R09995, encoded by glgX.
- maltose <-> D-glucopyranose + linear maltodextrin in the intracellular. 1,4-alpha-D-Glucan:1,4-alpha-D-glucan 4-alpha-D-glycosyltransferase (EC 2.4.1.25), encoded by malQ.
- H(+) + alpha-D-glucose 6-phosphate(2-) + ADP <-> ATP + alpha-D-glucose in the intracellular. ATP:alpha-D-glucose 6-phosphotransferase (EC 2.7.1.1, 2.7.1.2), encoded by THI_RS00035.
- maltose + H2O <-> 2 alpha-D-glucose in the intracellular. maltose glucohydrolase (EC 3.2.1.20), encoded by malQ.
- H2O + alpha-D-glucose 6-phosphate(2-) <-> phosphate + alpha-D-glucose in the intracellular. alpha-D-Glucose 6-phosphate phosphohydrolase (EC 3.1.3.9), encoded by THI_RS00035.
- H2O + UDP-D-glucose(2-) + 2 NAD(+) <-> 3 H(+) + 2 NADH(2-) + UDP-alpha-D-glucuronate(3-) in the intracellular. UDP-glucose:NAD+ 6-oxidoreductase (EC 1.1.1.22), encoded by THI_RS06695.
- H(+) + ADP + beta-D-fructofuranose 6-phosphate(2-) <-> beta-D-fructofuranose + ATP in the intracellular. ATP:D-fructose 6-phosphotransferase (EC 2.7.1.1, 2.7.1.4), encoded by THI_RS08680.

Genes: THI_RS06315, THI_RS05465, THI_RS06335, THI_RS00035, galU, THI_RS06695, THI_RS08680, glgC, glgB, THI_RS06320, malQ, glgA, glgX